Organism: Amycolatopsis suaedae. Proteins placed by automatic annotation (unreviewed entries).

Member: glucosamine-1-phosphate N-acetyltransferase (EC 2.3.1.157); UDP-N-acetylglucosamine diphosphorylase (EC 2.7.7.23). Genes: glmU (EWH70_13690, A0A4Q7J9B6)
  alpha-D-glucosamine 1-phosphate + acetyl-CoA = N-acetyl-alpha-D-glucosamine 1-phosphate + CoA + H(+) [RHEA:13725]
  N-acetyl-alpha-D-glucosamine 1-phosphate + UTP + H(+) = UDP-N-acetyl-alpha-D-glucosamine + diphosphate [RHEA:13509]

Pathway: LPS lipid A biosynthesis (bacterial outer membrane biogenesis) in Amycolatopsis suaedae.
